One subsystem of EMBL GEMs Lysinibacillus odysseyi 34hs 1 NBRC 100172, a genome-scale metabolic model of Lysinibacillus odysseyi 34hs 1 NBRC 100172: 5 reactions and 1 gene.
The model file names no subsystems; reactions are grouped by the subsystem or pathway that their identifiers have in BiGG, VMH, KEGG or MetaCyc, so a group may be only a fragment of its pathway.

1. Nitrate reductase (Ubiquinol-8)
   Ubiquinol-8 [cytosol] + Nitrate [periplasm] => Ubiquinone-8 [cytosol] + H2O [periplasm] + Nitrite [periplasm]

2. Nitrite Reductase (Ubiquinole-8, periplasm)
   3 Ubiquinol-8 [cytosol] + 2 H+ [periplasm] + Nitrite [periplasm] => 3 Ubiquinone-8 [cytosol] + 2 H2O [periplasm] + Ammonium [periplasm]

3. Nitrite Reductase (Menaquinole-8, periplasm)
   3 Menaquinol 8 [cytosol] + 2 H+ [periplasm] + Nitrite [periplasm] => 3 Menaquinone 8 [cytosol] + 2 H2O [periplasm] + Ammonium [periplasm]

4. Nitric oxide dioxygenase, EC 1.14.12.17
   NADH + 2 Nitric oxide + 2 O2 => H+ + NAD+ + 2 Nitrate  (cytosol)
   Genes: WP_036156446.1

5. Nitric oxide dioxygenase, EC 1.14.12.17
   NADPH + 2 Nitric oxide + 2 O2 => H+ + NADP+ + 2 Nitrate  (cytosol)
   Genes: WP_036156446.1

Subsystem: Nitrogen metabolism